Dimethylallyl diphosphate biosynthesis in Kribbella qitaiheensis

Class: Isoprenoid biosynthesis. Proteins placed by automatic annotation (unreviewed entries).

Sub-pathway: dimethylallyl diphosphate from (2E)-4-hydroxy-3-methylbutenyl diphosphate
Step 1 of 1: 4-hydroxy-3-methylbut-2-enyl diphosphate reductase (EC 1.17.7.4). Genes: ispH (F1D05_12110, A0A7G6WWZ6)
  isopentenyl diphosphate + 2 oxidized [2Fe-2S]-[ferredoxin] + H2O = (2E)-4-hydroxy-3-methylbut-2-enyl diphosphate + 2 reduced [2Fe-2S]-[ferredoxin] + 2 H(+) [RHEA:24488]
  dimethylallyl diphosphate + 2 oxidized [2Fe-2S]-[ferredoxin] + H2O = (2E)-4-hydroxy-3-methylbut-2-enyl diphosphate + 2 reduced [2Fe-2S]-[ferredoxin] + 2 H(+) [RHEA:24825]

Sub-pathway: dimethylallyl diphosphate from isopentenyl diphosphate
Step 1 of 1: isopentenyl-diphosphate Delta-isomerase (EC 5.3.3.2). Genes: idi (F1D05_29180, A0A7G6X4S3)
  isopentenyl diphosphate = dimethylallyl diphosphate [RHEA:23284]
